Organism: Citrus clementina
Source: MapMan bin assignment (PLAZA 5.0)

Subunit a (1):
Ciclev10013984m.g

Subunit b_ (1):
LOC18054197

MapMan bin: Photosynthesis > photophosphorylation > ATP synthase complex > membrane CF0 subcomplex
Identifier: 1.1.9.1
Parent bin: Photosynthesis > photophosphorylation > ATP synthase complex
Child terms with annotated genes: Photosynthesis > photophosphorylation > ATP synthase complex > membrane CF0 subcomplex > subunit a (1); Photosynthesis > photophosphorylation > ATP synthase complex > membrane CF0 subcomplex > subunit b_ (1)
